Pathway: Coronavirus disease - COVID-19 - Mus pahari (shrew mouse)
KEGG pathway mpah05171
Organism: Mus pahari (shrew mouse) (Eukaryotes > Animals > Mammals > Rodents)
The steps and any description are KEGG's general ones. This genome's genes are matched to them by orthology.
Class: Human Diseases > Infectious disease: viral

Interactions and regulation (reference wiring, genes placed by orthology):
  Angiotensin II activates Agtr1/110333989 [AGTR1].
  Ace2 has lost its interaction with Angiotensin (1-7).
  Angiotensin (1-7) has lost its interaction with Mas1.
  Cybb activates Superoxide/Hydrogen peroxide.
  Superoxide/Hydrogen peroxide activates Nfkb1/Rela.
  Nfkb1/Rela induces expression of Tnf, Il6, Il1b, Il12a/Il12b, 110327820 [MMP3], 110327208 [MMP1] and 110331924 [CCL2]/110332475 [CCL2].
  Tnf activates Tnfrsf1a.
  Tnfrsf1a indirectly activates Nfkbia/Nfkbib.
  Hbegf activates Egfr.
  Adam17 activates Tnf, Hbegf and Il6r.
  RNA has lost its interaction with the complex of Rps2 group (Rps2, Rps3, Rps3a, Rps4x, Rps5, Rps6, Rps7, Rps9, Rps10, Rps11, Rps12, Rps13, Rps14, Rps15, Rps15a, Rps16, Rps18, Rps19, Rps20, Rps21, Rps23, Rps24, Rps25, Rps26, Rps27, Rps27l, Rps27a, Rps28, Rps29, Fau, Rpsa, 110316184 [RP-S4e], 110320157 [RP-S7e], 110333898 [RP-S8e], 110315469 [RP-S11e], 110333460 [RP-S11e], 110335150 [RP-S15Ae], 110323585 [RP-S16e], 110324795 [RP-S16e], 110333681 [RP-S16e], 110325162 [RP-S17e], 110325745 [RP-S17e], 110329154 [RP-S19e], 110326477 [RP-S24e], 110323185 [RP-S25e], 110334694 [RP-S26e], 110316066 [RP-S27e], 110316739 [RP-S27e], 110323867 [RP-S27e], 110325682 [RP-S27e], 110328441 [RP-S27e], 110318389 [RP-S27Ae], 110318483 [RP-S27Ae], 110313398 [RP-S28e], 110333419 [RP-S29e]) + Rpl3 group (Rpl3, Rpl3l, Rpl4, Rpl5, Rpl6, Rpl7, Rpl7a, Rpl8, Rpl9, Rpl10, Rpl10l, Rpl10a, Rpl11, Rpl12, Rpl13, Rpl13a, Rpl14, Rpl15, Rpl18, Rpl18a, Rpl19, Rpl21, Rpl22l1, Rpl22, Rpl23, Rpl23a, Rsl24d1, Rpl24, Rpl26, Rpl27, Rpl27a, Rpl28, Rpl30, Rpl31, Rpl32, Rpl34, Rpl35, Rpl35a, Rpl36, Rpl37, Rpl37a, Rpl38, Rpl39, Uba52, Rpl41, Rpl36al, Rplp0, Rplp1, Rplp2, 110329087 [RP-L6e], 110337987 [RP-L7Ae], 110318624 [RP-L9e], 110313565 [RP-L10e], 110335113 [RP-L11e], 110338256 [RP-L11e], 110324766 [RP-L13e], 110333277 [RP-L13Ae], 110333018 [RP-L17e], 110323525 [RP-L21e], 110333703 [RP-L21e], 110313671 [RP-L23e], 110337654 [RP-L24e], 110314554 [RP-L29e], 110320785 [RP-L29e], 110337708 [RP-L29e], 110316830 [RP-L30e], 110328594 [RP-L30e], 110334231 [RP-L30e], 110337383 [RP-L30e], 110331515 [RP-L31e], 110336063 [RP-L31e], 110336977 [RP-L32e], 110317755 [RP-L35Ae], 110335713 [RP-L35Ae], 110330017 [RP-L37Ae], 110315713 [RP-L39e], 110317400 [RP-L39e], 110324808 [RP-L39e], 110330166 [RP-L39e], 110322831 [RP-L40e], 110323225 [RP-L40e], 110328299 [RP-L40e], 110331531 [RP-L40e], 110331651 [RP-L40e], 110330123 [RP-L44e], 110334184 [RP-L44e], 110337086 [RP-L44e], 110338946 [RP-L44e], 110322262 [RP-LP0], 110336293 [RP-LP0], 110312958 [RP-LP1], 110324907 [RP-LP1], 110338011 [RP-LP1], 110324938 [RP-LP2]).
  Il6 activates Il6r.
  Il6r activates Il6st.
  Il6st activates Jak1.
  Jak1 activates Stat3.
  Stat3 activates Nfkb1/Rela.
  Il6 activates the complex of Il6r + Il6st.
  The complex of Il6r + Il6st activates Jak1.
  110321588 [FCGR2A] activates Syk.
  110321588 [FCGR2A] indirectly activates Mapk3 group (Mapk3, Mapk1, Mapk11, Mapk12, Mapk13, Mapk14).
  Syk activates Pik3ca group (Pik3ca, Pik3cd, Pik3cb, Pik3r3, Pik3r1, Pik3r2) and Plcg1/Plcg2.
  Plcg1/Plcg2 activates Diacylglycerol.
  Diacylglycerol activates Prkca/Prkcb/Prkcg.
  Tlr2/Tlr4 activates Myd88.
  Myd88 activates Irak1/Irak4.
  Irak1/Irak4 activates Traf6.
  Traf6 activates the complex of Map3k7 + Tab2.
  Tlr7/Tlr8 activates Irak1/Irak4.
  Tlr3 activates Traf3.
  Traf3 activates the complex of Ikbke + Tbk1.
  The complex of Ikbke + Tbk1 activates Irf3 by phosphorylation.
  Irf3 induces expression of 110315179 [IFNA] group (110315179 [IFNA], 110315688 [IFNA], 110322994 [IFNA], 110323165 [IFNA], 110323303 [IFNA], 110323342 [IFNA], 110323382 [IFNA], 110323390 [IFNA], 110323408 [IFNA], 110323416 [IFNA], 110323424 [IFNA], 110323427 [IFNA]) and Ifnb1.
  Map3k7 indirectly activates Mapk8/Mapk10/Mapk9.
  Map3k7 activates Chuk/Ikbkb/Ikbkg by phosphorylation.
  Mapk8/Mapk10/Mapk9 activates Jun/Fos by phosphorylation.
  Chuk/Ikbkb/Ikbkg phosphorylates Nfkbib/Nfkbia.
  Nfkb1/Rela induces expression of Nlrp3.
  Isg15 binds Ifih1.
  Ifih1 activates Mavs.
  Mavs activates Traf3.
  Rigi activates Mavs.
  Casp1 activates Il1b.
  Isg15 binds Irf3.
  Cgas activates Cyclic GMP-AMP.
  Cyclic GMP-AMP activates Sting1.
  Sting1 binds Tbk1.
  Tbk1 activates Irf3.
  Ifnar1/Ifnar2 binds Jak1/Tyk2.
  Jak1/Tyk2 activates Stat1 and Stat2 by phosphorylation.
  Stat2 binds Irf9.
  Irf9 induces expression of Adar, Oas2 group (Oas2, Oas3, 110313137 [OAS], 110339082 [OAS], 110339083 [OAS], 110339085 [OAS], 110339086 [OAS], 110339087 [OAS], 110339088 [OAS]), Mx1/110329466 [MX] and Eif2ak2.
  Stat1 binds Irf9.
  C1qa group (C1qa, C1qb, C1qc, C1r, C1s, 110314999 [C1R], 110314998 [C1S]) activates C2 and C4a.
  Cfb activates C3.
  C3 activates C3ar1.
  C5 activates C5 group (C5, C6, C7, C8a, C8b, C8g, C9) and C5ar1.
  C5ar1 indirectly activates Selp and Vwf.
  C6 group (C6, C7, C8a, C8b, C8g, C9) activates C5 group.
  Mbl2/110325947 [MBL] activates Masp1/Masp2.
  Masp1/Masp2 activates Masp1 and F2.
  Masp1 activates Cfd.
  Cfd activates C3.
  F2 activates F13a1/F13b.

Genes:
  Pik3ca (110319750): phosphatidylinositol 4,5-bisphosphate 3-kinase catalytic subunit alpha isoform isoform X1 [K00922; EC 2.7.1.153]
  Pik3cd (110323448): phosphatidylinositol 4,5-bisphosphate 3-kinase catalytic subunit delta isoform isoform X1 [K00922; EC 2.7.1.153]
  Pik3cb (110327251): phosphatidylinositol 4,5-bisphosphate 3-kinase catalytic subunit beta isoform isoform X1 [K00922; EC 2.7.1.153]
  Plcg1 (110319649): 1-phosphatidylinositol 4,5-bisphosphate phosphodiesterase gamma-1 isoform X1 [K01116; EC 3.1.4.11]
  Ace (110331687): angiotensin-converting enzyme isoform X1 [K01283; EC 3.4.15.1]
  110332456: angiotensin-converting enzyme-like [K01283; EC 3.4.15.1]
  F2 (110319115): prothrombin isoform X1 [K01313; EC 3.4.21.5]
  110314999: complement C1r-A subcomponent-like [K01330; EC 3.4.21.41]
  C1r (110316472): complement C1r subcomponent [K01330; EC 3.4.21.41]
  110314998: complement C1s subcomponent-like [K01331; EC 3.4.21.42]
  C1s (110316909): complement C1s subcomponent [K01331; EC 3.4.21.42]
  C2 (110336126): complement C2 isoform X1 [K01332; EC 3.4.21.43]
  Cfd (110326960): complement factor D isoform X1 [K01334; EC 3.4.21.46]
  Cfb (110336125): complement factor B isoform X1 [K01335; EC 3.4.21.47]
  Casp1 (110328145): caspase-1 [K01370; EC 3.4.22.36]
  110327208: interstitial collagenase B [K01388; EC 3.4.24.7]
  110327820: stromelysin-1 [K01394; EC 3.4.24.17]
  Nfkb1 (110319789): nuclear factor NF-kappa-B p105 subunit isoform X1 [K02580]
  Nfkbib (110325994): NF-kappa-B inhibitor beta [K02581]
  Pik3r3 (110322865): phosphatidylinositol 3-kinase regulatory subunit gamma isoform X1 [K02649]
  Pik3r1 (110328811): phosphatidylinositol 3-kinase regulatory subunit alpha isoform X1 [K02649]
  Pik3r2 (110336420): phosphatidylinositol 3-kinase regulatory subunit beta [K02649]
  Prkca (110332714): protein kinase [K02677; EC 2.7.11.13]
  Rpl10a (110338075): 60S ribosomal protein L10a [K02865]
  Rpl10 (110313376): 60S ribosomal protein L10 isoform X1 [K02866]
  110313565: 60S ribosomal protein L10-like isoform X1 [K02866]
  Rpl10l (110324819): 60S ribosomal protein L10-like isoform X1 [K02866]
  Rpl11 (110323101): 60S ribosomal protein L11 [K02868]
  110335113: 60S ribosomal protein L11-like [K02868]
  110338256: 60S ribosomal protein L11-like [K02868]
  Rpl12 (110318376): 60S ribosomal protein L12 isoform X1 [K02870]
  Rpl13a (110320610): 60S ribosomal protein L13a isoform X1 [K02872]
  110333277: 60S ribosomal protein L13a-like isoform X1 [K02872]
  110324766: 60S ribosomal protein L13-like isoform X1 [K02873]
  Rpl13 (110337214): 60S ribosomal protein L13 [K02873]
  Rpl14 (110327970): 60S ribosomal protein L14 [K02875]
  Rpl15 (110325711): 60S ribosomal protein L15 [K02877]
  110333018: 60S ribosomal protein L17 [K02880]
  Rpl18a (110336575): 60S ribosomal protein L18a [K02882]
  Rpl18 (110321622): 60S ribosomal protein L18 isoform X1 [K02883]
  Rpl19 (110331638): LOW QUALITY PROTEIN: 60S ribosomal protein L19 [K02885]
  Rpl21 (110312981): 60S ribosomal protein L21 [K02889]
  110323525: 60S ribosomal protein L21 [K02889]
  110333703: 60S ribosomal protein L21-like [K02889]
  Rpl22l1 (110320522): 60S ribosomal protein L22-like 1 isoform X1 [K02891]
  Rpl22 (110323369): 60S ribosomal protein L22 isoform X1 [K02891]
  Rpl23a (110332045): 60S ribosomal protein L23a [K02893]
  110313671: LOW QUALITY PROTEIN: 60S ribosomal protein L23-like [K02894]
  Rpl23 (110332001): 60S ribosomal protein L23 [K02894]
  Rsl24d1 (110328155): probable ribosome biogenesis protein RLP24 [K02896]
  Rpl24 (110329788): 60S ribosomal protein L24 [K02896]
  110337654: 60S ribosomal protein L24 [K02896]
  Rpl26 (110332128): 60S ribosomal protein L26 [K02898]
  Rpl27a (110328887): 60S ribosomal protein L27a [K02900]
  Rpl27 (110332003): 60S ribosomal protein L27 [K02901]
  Rpl28 (110336715): 60S ribosomal protein L28 [K02903]
  110314554: LOW QUALITY PROTEIN: 60S ribosomal protein L29-like [K02905]
  110320785: 60S ribosomal protein L29-like [K02905]
  110337708: 60S ribosomal protein L29-like isoform X1 [K02905]
  110316830: uncharacterized protein LOC110316830 [K02908]
  110328594: 60S ribosomal protein L30-like [K02908]
  110334231: 60S ribosomal protein L30-like [K02908]
  Rpl30 (110334900): 60S ribosomal protein L30 [K02908]
  110337383: 60S ribosomal protein L30-like [K02908]
  Rpl31 (110322109): 60S ribosomal protein L31 [K02910]
  110331515: 60S ribosomal protein L31 [K02910]
  110336063: 60S ribosomal protein L31-like [K02910]
  Rpl32 (110316892): 60S ribosomal protein L32 [K02912]
  110336977: 60S ribosomal protein L32 [K02912]
  Rpl34 (110320412): 60S ribosomal protein L34 [K02915]
  110317755: 60S ribosomal protein L35a [K02917]
  Rpl35a (110329921): 60S ribosomal protein L35a [K02917]
  110335713: 60S ribosomal protein L35a [K02917]
  Rpl35 (110319117): 60S ribosomal protein L35 [K02918]
  Rpl36 (110335806): 60S ribosomal protein L36 [K02920]
  Rpl37a (110322092): 60S ribosomal protein L37a [K02921]
  110330017: 60S ribosomal protein L37a-like [K02921]
  Rpl37 (110329068): 60S ribosomal protein L37 [K02922]
  Rpl38 (110332382): 60S ribosomal protein L38 [K02923]
  Rpl39 (110313772): 60S ribosomal protein L39 [K02924]
  110315713: 60S ribosomal protein L39-like [K02924]
  110317400: 60S ribosomal protein L39-like [K02924]
  110324808: 60S ribosomal protein L39 [K02924]
  110330166: 60S ribosomal protein L39-like [K02924]
  Rpl3 (110335008): 60S ribosomal protein L3 [K02925]
  Rpl3l (110338234): 60S ribosomal protein L3-like isoform X1 [K02925]
  110322831: ubiquitin-60S ribosomal protein L40-like isoform X1 [K02927]
  110323225: ubiquitin-like isoform X1 [K02927]
  110328299: ubiquitin-60S ribosomal protein L40-like isoform X1 [K02927]
  110331531: ubiquitin-60S ribosomal protein L40-like isoform X1 [K02927]
  110331651: ubiquitin-60S ribosomal protein L40-like isoform X1 [K02927]
  Uba52 (110336738): ubiquitin-60S ribosomal protein L40 [K02927]
  Rpl41 (110327098): 60S ribosomal protein L41 [K02928]
  Rpl36al (110324281): 60S ribosomal protein L36a-like [K02929]
  110330123: 60S ribosomal protein L36a-like [K02929]
  110334184: 60S ribosomal protein L36a-like [K02929]
  110337086: 60S ribosomal protein L36a-like [K02929]
  110338946: 60S ribosomal protein L36a-like [K02929]
  Rpl4 (110327217): 60S ribosomal protein L4 [K02930]
  Rpl5 (110330426): 60S ribosomal protein L5 [K02932]
  Rpl6 (110313056): 60S ribosomal protein L6 [K02934]
  110329087: 60S ribosomal protein L6 [K02934]
  Rpl7a (110318528): 60S ribosomal protein L7a [K02936]
  110337987: 60S ribosomal protein L7a-like [K02936]
  Rpl7 (110338710): 60S ribosomal protein L7 isoform X1 [K02937]
  Rpl8 (110335307): 60S ribosomal protein L8 [K02938]
  110318624: 60S ribosomal protein L9 [K02940]
  Rpl9 (110330588): 60S ribosomal protein L9 [K02940]
  Rplp0 (110313127): 60S acidic ribosomal protein P0 [K02941]
  110322262: 60S acidic ribosomal protein P0 [K02941]
  110336293: LOW QUALITY PROTEIN: 60S acidic ribosomal protein P0-like [K02941]
  110312958: 60S acidic ribosomal protein P1-like isoform X1 [K02942]
  110324907: 60S acidic ribosomal protein P1-like isoform X1 [K02942]
  Rplp1 (110327712): 60S acidic ribosomal protein P1 isoform X1 [K02942]
  110338011: 60S acidic ribosomal protein P1-like isoform X1 [K02942]
  110324938: LOW QUALITY PROTEIN: 60S acidic ribosomal protein P2-like [K02943]
  Rplp2 (110328909): 60S acidic ribosomal protein P2 [K02943]
  Rps10 (110337889): 40S ribosomal protein S10 isoform X1 [K02947]
  110315469: 40S ribosomal protein S11-like [K02949]
  Rps11 (110326274): 40S ribosomal protein S11 [K02949]
  110333460: 40S ribosomal protein S11-like [K02949]
  Rps12 (110338139): 40S ribosomal protein S12 [K02951]
  Rps13 (110337904): 40S ribosomal protein S13 [K02953]
  Rps14 (110333217): 40S ribosomal protein S14 [K02955]
  Rps15a (110326899): 40S ribosomal protein S15a [K02957]
  110335150: 40S ribosomal protein S15a [K02957]
  Rps15 (110326821): 40S ribosomal protein S15 [K02958]
  Rps16 (110322216): 40S ribosomal protein S16 isoform X1 [K02960]
  110323585: 40S ribosomal protein S16-like isoform X1 [K02960]
  110324795: 40S ribosomal protein S16-like isoform X1 [K02960]
  110333681: 40S ribosomal protein S16-like [K02960]
  110325162: 40S ribosomal protein S17-like [K02962]
  110325745: 40S ribosomal protein S17 [K02962]
  Rps18 (110335828): 40S ribosomal protein S18 [K02964]
  110329154: 40S ribosomal protein S19-like [K02966]
  Rps19 (110336740): 40S ribosomal protein S19 [K02966]
  Rps20 (110338808): 40S ribosomal protein S20 [K02969]
  Rps21 (110319009): 40S ribosomal protein S21 [K02971]
  Rps23 (110328995): 40S ribosomal protein S23 [K02973]
  Rps24 (110325511): 40S ribosomal protein S24 isoform X1 [K02974]
  110326477: 40S ribosomal protein S24-like [K02974]
  110323185: 40S ribosomal protein S25-like [K02975]
  Rps25 (110327274): 40S ribosomal protein S25 [K02975]
  Rps26 (110326730): 40S ribosomal protein S26 [K02976]
  110334694: 40S ribosomal protein S26-like [K02976]
  110318389: ubiquitin-40S ribosomal protein S27a [K02977]
  110318483: ubiquitin-40S ribosomal protein S27a [K02977]
  Rps27a (110330576): ubiquitin-40S ribosomal protein S27a [K02977]
  110316066: 40S ribosomal protein S27-like [K02978]
  110316739: LOW QUALITY PROTEIN: 40S ribosomal protein S27-like [K02978]
  Rps27 (110320493): 40S ribosomal protein S27 [K02978]
  110323867: 40S ribosomal protein S27-like [K02978]
  110325682: 40S ribosomal protein S27-like [K02978]
  Rps27l (110327794): 40S ribosomal protein S27-like isoform X1 [K02978]
  110328441: 40S ribosomal protein S27-like [K02978]
  110313398: 40S ribosomal protein S28 [K02979]
  Rps28 (110335776): 40S ribosomal protein S28 [K02979]
  Rps29 (110324809): 40S ribosomal protein S29 [K02980]
  110333419: 40S ribosomal protein S29-like [K02980]
  Rps2 (110337867): 40S ribosomal protein S2 [K02981]
  Fau (110332545): ubiquitin-like protein fubi and ribosomal protein S30 [K02983]
  Rps3a (110319792): 40S ribosomal protein S3a [K02984]
  Rps3 (110316653): 40S ribosomal protein S3 [K02985]
  Rps4x (110313401): 40S ribosomal protein S4, X isoform [K02987]
  110316184: 40S ribosomal protein S4 [K02987]
  Rps5 (110336509): 40S ribosomal protein S5 [K02989]
  Rps6 (110322972): 40S ribosomal protein S6 [K02991]
  110320157: 40S ribosomal protein S7-like [K02993]
  Rps7 (110324520): 40S ribosomal protein S7 [K02993]
  110333898: LOW QUALITY PROTEIN: 40S ribosomal protein S8-like [K02995]
  Rps9 (110336563): 40S ribosomal protein S9 isoform X1 [K02997]
  Rpsa (110327608): 40S ribosomal protein SA [K02998]
  Tnf (110335791): tumor necrosis factor isoform X1 [K03156]
  Tnfrsf1a (110316225): tumor necrosis factor receptor superfamily member 1A [K03158]
  Traf3 (110324559): TNF receptor-associated factor 3 isoform X1 [K03174]
  Traf6 (110318382): TNF receptor-associated factor 6 [K03175; EC 2.3.2.27]
  Vwf (110316106): von Willebrand factor [K03900]
  Fga (110321050): fibrinogen alpha chain isoform X1 [K03903]
  Fgb (110320684): fibrinogen beta chain isoform X1 [K03904]
  Fgg (110320605): fibrinogen gamma chain isoform X1 [K03905]
  F13b (110322312): coagulation factor XIII B polypeptide [K03906]
  F13a1 (110333906): coagulation factor XIII A chain [K03917; EC 2.3.2.13]
  C1qa (110323698): complement C1q subcomponent subunit A [K03986]
  C1qb (110323604): complement C1q subcomponent subunit B [K03987]
  C1qc (110323611): complement C1q subcomponent subunit C [K03988]
  C4a (110335909): complement C4-A isoform X1 [K03989]
  C3 (110335652): complement C3 [K03990]
  110325947: mannose-binding protein A [K03991]
  Mbl2 (110339172): mannose-binding protein C [K03991]
  Masp1 (110329505): mannan-binding lectin serine protease 1 [K03992; EC 3.4.21.-]
  Masp2 (110323473): mannan-binding lectin serine protease 2 isoform X1 [K03993; EC 3.4.21.104]
  C5 (110317539): complement C5 [K03994]
  C6 (110329165): complement component C6 [K03995]
  C7 (110328891): complement component C7 [K03996]
  C8a (110323615): complement component C8 alpha chain [K03997]
  C8b (110323447): complement component C8 beta chain isoform X1 [K03998]
  C8g (110318150): complement component C8 gamma chain [K03999]
  C9 (110329162): complement component C9 [K04000]
  C3ar1 (110317061): C3a anaphylatoxin chemotactic receptor [K04009]
  C5ar1 (110337033): C5a anaphylatoxin chemotactic receptor 1 [K04010]
  Agtr1 (110320654): type-1 angiotensin II receptor [K04166]
  110333989: type-1A angiotensin II receptor [K04166]
  Mas1 (110338104): proto-oncogene Mas [K04303]
  Egfr (110330480): epidermal growth factor receptor isoform X1 [K04361; EC 2.7.10.1]
  Mapk3 (110320020): mitogen-activated protein kinase 3 isoform X1 [K04371; EC 2.7.11.24]
  Mapk1 (110329343): mitogen-activated protein kinase 1 isoform X1 [K04371; EC 2.7.11.24]
  Fos (110324365): proto-oncogene c-Fos isoform X1 [K04379]
  Tab2 (110338176): LOW QUALITY PROTEIN: TGF-beta-activated kinase 1 and MAP3K7-binding protein 2 [K04404]
  Map3k7 (110338656): mitogen-activated protein kinase kinase kinase 7 isoform X1 [K04427; EC 2.7.11.25]
  Mapk8 (110325466): mitogen-activated protein kinase 8 isoform X1 [K04440; EC 2.7.11.24]
  Mapk10 (110330449): mitogen-activated protein kinase 10 isoform X1 [K04440; EC 2.7.11.24]
  Mapk9 (110332652): mitogen-activated protein kinase 9 isoform X1 [K04440; EC 2.7.11.24]
  Mapk11 (110334495): mitogen-activated protein kinase 11 isoform X1 [K04441; EC 2.7.11.24]
  Mapk12 (110334829): mitogen-activated protein kinase 12 isoform X1 [K04441; EC 2.7.11.24]
  Mapk13 (110337896): mitogen-activated protein kinase 13 [K04441; EC 2.7.11.24]
  Mapk14 (110337946): mitogen-activated protein kinase 14 isoform X1 [K04441; EC 2.7.11.24]
  Jun (110323252): transcription factor AP-1 [K04448]
  Chuk (110334538): inhibitor of nuclear factor kappa-B kinase subunit alpha [K04467; EC 2.7.11.10]
  Il1b (110319321): interleukin-1 beta isoform X1 [K04519]
  Stat3 (110332765): signal transducer and activator of transcription 3 isoform X1 [K04692]
  Irf9 (110325811): interferon regulatory factor 9 isoform X1 [K04693]
  Myd88 (110327862): myeloid differentiation primary response protein MyD88 [K04729]
  Irak1 (110313647): interleukin-1 receptor-associated kinase 1 isoform X1 [K04730; EC 2.7.11.1]
  Irak4 (110334455): interleukin-1 receptor-associated kinase 4 isoform X1 [K04733; EC 2.7.11.1]
  Nfkbia (110324484): NF-kappa-B inhibitor alpha [K04734]
  Rela (110317041): transcription factor p65 [K04735]
  Il6r (110320682): interleukin-6 receptor subunit alpha isoform X1 [K05055]
  Il6st (110328878): interleukin-6 receptor subunit beta [K05060]
  Ifnar1 (110329827): interferon alpha/beta receptor 1 [K05130]
  Ifnar2 (110329735): interferon alpha/beta receptor 2 [K05131]
  Tlr3 (110337015): toll-like receptor 3 [K05401]
  Tlr7 (110313948): toll-like receptor 7 isoform X1 [K05404]
  Il6 (110317140): interleukin-6 [K05405]
  Il12a (110320680): interleukin-12 subunit alpha [K05406]
  Tbk1 (110326206): serine/threonine-protein kinase TBK1 [K05410; EC 2.7.11.10]
  Irf3 (110332836): interferon regulatory factor 3 isoform X1 [K05411]
  110315179: interferon alpha-4-like [K05414]
  110315688: interferon alpha-2-like [K05414]
  110322994: interferon alpha-11-like [K05414]
  110323165: interferon alpha-5 [K05414]
  110323303: interferon alpha-1-like [K05414]
  110323342: interferon alpha-1-like [K05414]
  110323382: interferon alpha-12-like [K05414]
  110323390: interferon alpha-5 [K05414]
  110323408: interferon alpha-1-like [K05414]
  110323416: interferon alpha-12-like [K05414]
  110323424: interferon alpha-7-like [K05414]
  110323427: interferon alpha-7-like [K05414]
  Ifnb1 (110323346): interferon beta [K05415]
  Csf3 (110332564): granulocyte colony-stimulating factor [K05423]
  Il12b (110332403): interleukin-12 subunit beta [K05425]
  Csf2 (110332438): granulocyte-macrophage colony-stimulating factor [K05427]
  Il2 (110320556): interleukin-2 [K05429]
  Syk (110333852): tyrosine-protein kinase SYK isoform X1 [K05855; EC 2.7.10.2]
  Plcg2 (110337392): 1-phosphatidylinositol 4,5-bisphosphate phosphodiesterase gamma-2 [K05859; EC 3.1.4.11]
  Adam17 (110324376): disintegrin and metalloproteinase domain-containing protein 17 isoform X1 [K06059; EC 3.4.24.86]
  110321588: low affinity immunoglobulin gamma Fc region receptor III isoform X1 [K06472]
  Selp (110322112): P-selectin [K06496]
  Nrp1 (110337197): neuropilin-1 isoform X1 [K06724]
  Ikbkb (110336182): inhibitor of nuclear factor kappa-B kinase subunit beta isoform X1 [K07209; EC 2.7.11.10]
  Ikbkg (110313464): NF-kappa-B essential modulator isoform X1 [K07210]
  Ikbke (110321718): inhibitor of nuclear factor kappa-B kinase subunit epsilon isoform X1 [K07211; EC 2.7.11.10]
  Hbegf (110333307): proheparin-binding EGF-like growth factor [K08523]
  Tmprss2 (110329806): transmembrane protease serine 2 [K09633; EC 3.4.21.122]
  Ace2 (110313851): angiotensin-converting enzyme 2 [K09708; EC 3.4.17.23]
  Tlr2 (110320724): toll-like receptor 2 [K10159]
  Tlr4 (110323586): toll-like receptor 4 [K10160]
  Tlr8 (110314075): toll-like receptor 8 isoform X1 [K10170]
  Jak1 (110322912): tyrosine-protein kinase JAK1 [K11217; EC 2.7.10.2]
  Tyk2 (110327406): non-receptor tyrosine-protein kinase TYK2 isoform X1 [K11219; EC 2.7.10.2]
  Stat1 (110321139): signal transducer and activator of transcription 1-alpha/beta [K11220]
  Stat2 (110326622): signal transducer and activator of transcription 2 [K11221]
  Isg15 (110323809): ubiquitin cross-reactive protein [K12159]
  Rigi (110338729): probable ATP-dependent RNA helicase DDX58 [K12646; EC 5.6.2.6]
  Ifih1 (110318467): interferon-induced helicase C domain-containing protein 1 isoform X1 [K12647; EC 5.6.2.6]
  Mavs (110318507): mitochondrial antiviral-signaling protein isoform X1 [K12648]
  Sting1 (110333201): stimulator of interferon genes protein isoform X1 [K12654]
  Cxcl10 (110330675): C-X-C motif chemokine 10 [K12671]
  Nlrp3 (110332320): NACHT, LRR and PYD domains-containing protein 3 isoform X1 [K12800]
  Adar (110320021): double-stranded RNA-specific adenosine deaminase isoform X1 [K12968; EC 3.5.4.37]
  Oas2 (110313134): 2'-5'-oligoadenylate synthase 2 [K14216; EC 2.7.7.84]
  Oas3 (110313135): 2'-5'-oligoadenylate synthase 3 [K14216; EC 2.7.7.84]
  110313137: 2'-5'-oligoadenylate synthase 1A-like [K14216; EC 2.7.7.84]
  110339082: inactive 2'-5'-oligoadenylate synthase 1B [K14216; EC 2.7.7.84]
  110339083: 2'-5'-oligoadenylate synthase 1A-like isoform X1 [K14216; EC 2.7.7.84]
  110339085: 2'-5'-oligoadenylate synthase 1A-like [K14216; EC 2.7.7.84]
  110339086: 2'-5'-oligoadenylate synthase 1A-like [K14216; EC 2.7.7.84]
  110339087: 2'-5'-oligoadenylate synthase 1A-like [K14216; EC 2.7.7.84]
  110339088: LOW QUALITY PROTEIN: 2'-5'-oligoadenylate synthase 1A-like [K14216; EC 2.7.7.84]
  110331924: C-C motif chemokine 2 [K14624]
  110332475: C-C motif chemokine 12 [K14624]
  110329466: LOW QUALITY PROTEIN: interferon-induced GTP-binding protein Mx1-like [K14754]
  Mx1 (110329754): interferon-induced GTP-binding protein Mx1 [K14754]
  Eif2ak2 (110335815): interferon-induced, double-stranded RNA-activated protein kinase [K16195; EC 2.7.11.1]
  Cgas (110328585): cyclic GMP-AMP synthase [K17834; EC 2.7.7.86]
  Prkcb (110320075): protein kinase [K19662; EC 2.7.11.13]
  Prkcg (110336366): protein kinase [K19663; EC 2.7.11.13]
  Cybb (110313555): cytochrome b-245 heavy chain [K21421; EC 1.-.-.-]
